Glycine, serine, alanine, and threonine metabolism in Micromonospora narathiwatensis DSM 45248
Subsystem of EMBL GEMs Micromonospora narathiwatensis DSM 45248, a genome-scale metabolic model of Micromonospora narathiwatensis DSM 45248. It holds 3 reactions and 5 genes.
The model file names no subsystems; reactions are grouped by the subsystem or pathway that their identifiers have in BiGG, VMH, KEGG or MetaCyc, so a group may be only a fragment of its pathway.

1. HSDx, EC 1.1.1.3
   L-Homoserine + Nicotinamide adenine dinucleotide <-> L-Aspartate 4-semialdehyde + H+ + Nicotinamide adenine dinucleotide - reduced  (cytosol)
   Genes: WP_091197556.1

2. L-allo-Threonine Aldolase, EC 4.1.2.5
   L-Allo-threonine -> Acetaldehyde + Glycine  (cytosol)
   Genes: WP_091192546.1 or WP_091196224.1 or WP_091198196.1

3. Threonine aldolase, EC 4.1.2.5
   L-Threonine -> Acetaldehyde + Glycine  (cytosol)
   Genes: WP_091192546.1 or WP_091196224.1 or WP_091197517.1 or WP_091198196.1

Genes: WP_091197556.1, WP_091192546.1, WP_091196224.1, WP_091198196.1, WP_091197517.1